Organism: Rattus norvegicus (translated from human by orthology)

Regulation collected from pathway and interaction resources:
1. Map3k1 acts on [this gene product] [PhosphoPoint, SPIKE; PMID 14743216, 17145710]
2. A0A0G2JSI8 regulates transcription of [this gene product] [HTRIdb; PMID 20610535]
3. Binding partners, no direction known: Cftr [HINT, SPIKE; PMID 17110338, 26618866, 29924966, 17145710]; Gabarap [SPIKE; PMID 20562859]; Gabarapl2 [HINT, HuRI, IntAct, Lit-BM-17, SPIKE; PMID 20562859, 21900206, 32296183]; Traf6 [HINT, SPIKE; PMID 14743216, 17353931, 17145710]

Target: Rcn2
Identifier: Q62703
Protein name: Reticulocalbin-2